Pathway: Dioxin degradation - Paenibacillus kyungheensis
KEGG pathway pka00621
Organism: Paenibacillus kyungheensis (Prokaryotes > Bacteria > Bacilli > Paenibacillus)
Projected from a reference pathway through KEGG orthologs, so not all of it need apply to this organism.
Only part of this genome's gene assignments is listed here.
Class: Metabolism > Xenobiotics biodegradation and metabolism

[Reactions]
4-Hydroxy-2-oxopentanoate => Pyruvate + Acetaldehyde. Acetaldehyde + Pyruvate <=> 4-Hydroxy-2-oxopentanoate (R00750, EC 4.1.3.39). Catalysed by 4-hydroxy 2-oxovalerate aldolase: PQ456_06635.
